Citrate cycle (TCA cycle) - Colletotrichum lupini
KEGG pathway clup00020
Organism: Colletotrichum lupini (Eukaryotes > Fungi > Ascomycetes > Sordariomycetes)
Projected from a reference pathway through KEGG orthologs, so not all of it need apply to this organism.
Class: Metabolism > Carbohydrate metabolism

The citrate cycle (TCA cycle, Krebs cycle) is an important aerobic pathway for the final steps of the oxidation of carbohydrates and fatty acids. The cycle starts with acetyl-CoA, the activated form of acetate, derived from glycolysis and pyruvate oxidation for carbohydrates and from beta oxidation of fatty acids. The two-carbon acetyl group in acetyl-CoA is transferred to the four-carbon compound of oxaloacetate to form the six-carbon compound of citrate. In a series of reactions two carbons in citrate are oxidized to CO2 and the reaction pathway supplies NADH for use in the oxidative phosphorylation and other metabolic processes. The pathway also supplies important precursor metabolites including 2-oxoglutarate. At the end of the cycle the remaining four-carbon part is transformed back to oxaloacetate. According to the genome sequence data, many organisms seem to lack genes for the full cycle, but contain genes for specific segments.

[Citrate cycle, first carbon oxidation, oxaloacetate => 2-oxoglutarate (module M00010, complete in this genome)]
1. Oxaloacetate + Acetyl-CoA <=> Citrate. Citrate + CoA <=> Acetyl-CoA + H2O + Oxaloacetate (R00351, EC 2.3.3.1). Catalysed by citrate synthase: CLUP02_15099, CLUP02_00684, CLUP02_16843, CLUP02_09417.
2. Citrate <=> Isocitrate. Citrate <=> cis-Aconitate + H2O (R01325, EC 4.2.1.3). Catalysed by aconitate hydratase: CLUP02_14234, CLUP02_12452. Then: Isocitrate <=> cis-Aconitate + H2O (R01900, EC 4.2.1.3). Catalysed by aconitate hydratase: CLUP02_14234, CLUP02_12452. Alternatively: Citrate <=> Isocitrate (R01324, EC 4.2.1.3). Catalysed by aconitate hydratase: CLUP02_14234, CLUP02_12452.
3. Isocitrate => 2-Oxoglutarate. Isocitrate + NADP+ <=> Oxalosuccinate + NADPH + H+ (R01899, EC 1.1.1.42). Catalysed by isocitrate dehydrogenase: CLUP02_10555. Then: Oxalosuccinate <=> 2-Oxoglutarate + CO2 (R00268, EC 1.1.1.42). Catalysed by isocitrate dehydrogenase: CLUP02_10555. Alternatively: Isocitrate + NADP+ <=> 2-Oxoglutarate + CO2 + NADPH + H+ (R00267, EC 1.1.1.42). Catalysed by isocitrate dehydrogenase: CLUP02_10555. Alternatively: Isocitrate + NAD+ <=> 2-Oxoglutarate + CO2 + NADH + H+ (R00709, EC 1.1.1.41). Catalysed by isocitrate dehydrogenase (NAD+): CLUP02_17306, CLUP02_11683.

[Citrate cycle (TCA cycle, Krebs cycle) (module M00009, partly present)]
1. Acetyl-CoA + Oxaloacetate <=> Citrate. Reaction R00351 (CLUP02_15099, CLUP02_00684, CLUP02_16843, CLUP02_09417), as in step 1 of module M00010.
2. Citrate <=> Isocitrate. Reaction R01325 (CLUP02_14234, CLUP02_12452), as in step 2 of module M00010. Then: Reaction R01900 (CLUP02_14234, CLUP02_12452), as in step 2 of module M00010. Alternatively: Reaction R01324 (CLUP02_14234, CLUP02_12452), as in step 2 of module M00010.
3. Isocitrate => 2-Oxoglutarate. Reaction R01899 (CLUP02_10555), as in step 3 of module M00010. Then: Reaction R00268 (CLUP02_10555), as in step 3 of module M00010. Alternatively: Reaction R00267 (CLUP02_10555), as in step 3 of module M00010. Alternatively: Reaction R00709 (CLUP02_17306, CLUP02_11683), as in step 3 of module M00010.
4. 2-Oxoglutarate + Enzyme N6-(lipoyl)lysine => [Dihydrolipoyllysine-residue succinyltransferase] S-succinyldihydrolipoyllysine. 2-Oxoglutarate + Thiamin diphosphate <=> 3-Carboxy-1-hydroxypropyl-ThPP + CO2 (R00621, EC 1.2.4.2). Catalysed by 2-oxoglutarate dehydrogenase E1 component: CLUP02_04917. Then: 3-Carboxy-1-hydroxypropyl-ThPP + Enzyme N6-(lipoyl)lysine <=> [Dihydrolipoyllysine-residue succinyltransferase] S-succinyldihydrolipoyllysine + Thiamin diphosphate (R03316, EC 1.2.4.2). Catalysed by 2-oxoglutarate dehydrogenase E1 component: CLUP02_04917. Alternatively: 2-Oxoglutarate + Enzyme N6-(lipoyl)lysine <=> [Dihydrolipoyllysine-residue succinyltransferase] S-succinyldihydrolipoyllysine + CO2 (R01700, EC 1.2.4.2). Catalysed by 2-oxoglutarate dehydrogenase E1 component: CLUP02_04917.
5. [Dihydrolipoyllysine-residue succinyltransferase] S-succinyldihydrolipoyllysine <=> Succinyl-CoA + Enzyme N6-(dihydrolipoyl)lysine. Succinyl-CoA + Enzyme N6-(dihydrolipoyl)lysine <=> CoA + [Dihydrolipoyllysine-residue succinyltransferase] S-succinyldihydrolipoyllysine (R02570, EC 2.3.1.61). Catalysed by 2-oxoglutarate dehydrogenase E2 component (dihydrolipoamide succinyltransferase): CLUP02_04918.
6. Enzyme N6-(dihydrolipoyl)lysine <=> Enzyme N6-(lipoyl)lysine. Enzyme N6-(dihydrolipoyl)lysine + NAD+ <=> Enzyme N6-(lipoyl)lysine + NADH + H+ (R07618, EC 1.8.1.4). Catalysed by dihydrolipoyl dehydrogenase: CLUP02_06189.
7. Succinyl-CoA <=> Succinate. GTP + Succinate + CoA <=> GDP + Orthophosphate + Succinyl-CoA (R00432, EC 6.2.1.4). Catalysed by succinyl-CoA synthetase alpha subunit: CLUP02_09633, CLUP02_10984. Alternatively: ITP + Succinate + CoA <=> IDP + Orthophosphate + Succinyl-CoA (R00727, EC 6.2.1.4). Catalysed by succinyl-CoA synthetase alpha subunit: CLUP02_09633, CLUP02_10984.
8. Succinate <=> Fumarate. Quinone + Succinate <=> Hydroquinone + Fumarate (R02164, EC 1.3.5.1). Catalysed by succinate dehydrogenase (ubiquinone) flavoprotein subunit: CLUP02_05482; succinate dehydrogenase (ubiquinone) iron-sulfur subunit: CLUP02_05484; succinate dehydrogenase (ubiquinone) cytochrome b560 subunit: CLUP02_07274; succinate dehydrogenase (ubiquinone) membrane anchor subunit: CLUP02_13686.
9. Fumarate <=> (S)-Malate. (S)-Malate <=> Fumarate + H2O (R01082, EC 4.2.1.2). Catalysed by fumarate hydratase, class II: CLUP02_08554.
10. (S)-Malate <=> Oxaloacetate. (S)-Malate + NAD+ <=> Oxaloacetate + NADH + H+ (R00342, EC 1.1.1.37). Catalysed by malate dehydrogenase: CLUP02_15872, CLUP02_03575, CLUP02_07003.

[Further reactions]
  Pyruvate + Thiamin diphosphate => 2-(alpha-Hydroxyethyl)thiamine diphosphate. Pyruvate + Thiamin diphosphate <=> 2-(alpha-Hydroxyethyl)thiamine diphosphate + CO2 (R00014, EC 1.2.4.1). Catalysed by pyruvate dehydrogenase E1 component subunit alpha: CLUP02_03624.
  2-(alpha-Hydroxyethyl)thiamine diphosphate + Enzyme N6-(lipoyl)lysine <=> [Dihydrolipoyllysine-residue acetyltransferase] S-acetyldihydrolipoyllysine + Thiamin diphosphate (R03270, EC 1.2.4.1). Catalysed by pyruvate dehydrogenase E1 component subunit alpha: CLUP02_03624.
  [Dihydrolipoyllysine-residue acetyltransferase] S-acetyldihydrolipoyllysine <=> Acetyl-CoA + Enzyme N6-(dihydrolipoyl)lysine. Acetyl-CoA + Enzyme N6-(dihydrolipoyl)lysine <=> CoA + [Dihydrolipoyllysine-residue acetyltransferase] S-acetyldihydrolipoyllysine (R02569, EC 2.3.1.12). Catalysed by pyruvate dehydrogenase E2 component (dihydrolipoyllysine-residue acetyltransferase): CLUP02_15797.
  Acetyl-CoA + Oxaloacetate <=> Citrate. ATP + Citrate + CoA <=> ADP + Orthophosphate + Acetyl-CoA + Oxaloacetate (R00352, EC 2.3.3.8). Catalysed by ATP citrate (pro-S)-lyase: CLUP02_02185, CLUP02_02189.
  Oxaloacetate => Phosphoenolpyruvate. ATP + Oxaloacetate <=> ADP + Phosphoenolpyruvate + CO2 (R00341, EC 4.1.1.49). Catalysed by phosphoenolpyruvate carboxykinase (ATP): CLUP02_16556.
  Pyruvate => Oxaloacetate. ATP + Pyruvate + HCO3- <=> ADP + Orthophosphate + Oxaloacetate (R00344, EC 6.4.1.1). Catalysed by pyruvate carboxylase: CLUP02_11871.

[Compounds on the reference map, across all species]
Pyruvate; Acetyl-CoA; 2-Oxoglutarate; Oxaloacetate; Succinate; Thiamin diphosphate; Phosphoenolpyruvate; Succinyl-CoA; Fumarate; (S)-Malate; Citrate; Isocitrate; cis-Aconitate; 2-(alpha-Hydroxyethyl)thiamine diphosphate; Oxalosuccinate; 3-Carboxy-1-hydroxypropyl-ThPP; Enzyme N6-(lipoyl)lysine; Enzyme N6-(dihydrolipoyl)lysine; [Dihydrolipoyllysine-residue succinyltransferase] S-succinyldihydrolipoyllysine; [Dihydrolipoyllysine-residue acetyltransferase] S-acetyldihydrolipoyllysine

[Modules complete in this genome]
  Citrate cycle, first carbon oxidation, oxaloacetate => 2-oxoglutarate (M00010)
  Gluconeogenesis, oxaloacetate => fructose-6P (M00003)

[Related pathways]
  Glycolysis / Gluconeogenesis; Ascorbate and aldarate metabolism; Fatty acid biosynthesis; Fatty acid elongation; Fatty acid degradation; Oxidative phosphorylation; Arginine biosynthesis; Alanine, aspartate and glutamate metabolism; Valine, leucine and isoleucine degradation; Tyrosine metabolism; D-Amino acid metabolism; Glyoxylate and dicarboxylate metabolism
